A KEGG organism pathway
Organism: Xanthomonas bundabergensis (Prokaryotes > Bacteria > other Gammaproteobacteria > Xanthomonas)
Genes are placed on KEGG's reference pathway by orthology. The organism may not use every step.
Only part of this genome's gene assignments is listed here.

Genes
AB3X10_11315: beta-N-acetylglucosaminidase domain-containing protein [K01197; EC 3.2.1.35]

This pathway is Lysosome - Xanthomonas bundabergensis.
KEGG pathway xbn04142
Class: Cellular Processes > Transport and catabolism
